One subsystem of phaeogem Halopteris paniculata, a genome-scale metabolic model of Halopteris paniculata: 3 reactions and 24 genes.

1. Q-cycle
   a plastoquinol [cytosol] + 2 an oxidized plastocyanin [cytosol] + 2 H+ [extracellular] => a plastoquinone [cytosol] + 2 a reduced plastocyanin [cytosol] + 4 H+ [cytosol]
   Genes: (H_paniculata_contig4741_11781_1) or (H_paniculata_contig68291_14747_1) or (H_paniculata_contig60275_13701_1) or (H_paniculata_contig10613_399_1 and H_paniculata_contig40036_10383_1) or (H_paniculata_contig22362_5952_1)

2. RXN1YI0-14
   succinate [extracellular] + a plastoquinone [cytosol] => fumarate [extracellular] + a plastoquinol [cytosol]
   Genes: (H_paniculata_contig41762_10725_1) or (H_paniculata_contig2794_7633_1) or (H_paniculata_contig30097_8166_1) or (H_paniculata_contig30097_8166_1 and H_paniculata_contig82585_16278_1) or (H_paniculata_contig82585_16278_1) or (H_paniculata_contig18286_4471_1) or (H_paniculata_contig41762_10725_1 and H_paniculata_contig18286_4471_1)

3. RXN1YI0-22
   4 a reduced plastocyanin [cytosol] + dioxygen [extracellular] + 8 H+ [extracellular] => 4 H+ [cytosol] + 4 an oxidized plastocyanin [cytosol] + 2 H2O [extracellular]
   Genes: (H_paniculata_contig2305_6188_1) or (H_paniculata_contig7324_15292_1) or (H_paniculata_contig2693_7368_1) or (H_paniculata_contig8590_16550_1) or (H_paniculata_contig30766_8331_1) or (H_paniculata_contig4891_12035_1) or (H_paniculata_contig76933_15702_1) or (H_paniculata_contig73474_15317_1) or (H_paniculata_contig32250_8689_1 and H_paniculata_contig17560_4172_1) or (H_paniculata_contig54982_12960_1) or (H_paniculata_contig68781_14796_1) or (H_paniculata_contig32250_8691_1)

Subsystem: succinate to cytochrome c oxidase via plastocyanin